# Amino acid metabolism > biosynthesis > pyruvate family > pyruvate-derived amino acids > dihydroxy-acid dehydratase

Organism: Fragaria vesca
Source: MapMan bin assignment (PLAZA 5.0)

Genes assigned to this bin (1):
- FvH4_7g04190

Identifier: 4.1.3.2.3
Parent bin: Amino acid metabolism > biosynthesis > pyruvate family > pyruvate-derived amino acids
